Coenzyme metabolism > iron-sulfur cluster assembly machinery > cytosolic CIA system > assembly phase > electron donor complex
Lonicera japonica, MapMan bin assignment (PLAZA 5.0)

Identifier: 7.11.3.1.1
Parent bin: Coenzyme metabolism > iron-sulfur cluster assembly machinery > cytosolic CIA system > assembly phase
Child terms with annotated genes: Coenzyme metabolism > iron-sulfur cluster assembly machinery > cytosolic CIA system > assembly phase > electron donor complex > component DRE2 (2)

Coenzyme metabolism > iron-sulfur cluster assembly machinery > cytosolic CIA system > assembly phase > electron donor complex > component DRE2 (2):
Lj3C851G4, Lj6A721G58
